Lipid metabolism > fatty acid biosynthesis > acetyl-CoA generation > plastidial pyruvate dehydrogenase complex > E1 pyruvate dehydrogenase subcomplex > subunit alpha
Durio zibethinus, MapMan bin assignment (PLAZA 5.0)

Identifier: 5.1.2.2.1.1
Parent bin: Lipid metabolism > fatty acid biosynthesis > acetyl-CoA generation > plastidial pyruvate dehydrogenase complex > E1 pyruvate dehydrogenase subcomplex

Genes assigned to this bin (1):
- Duzib138G1500
